Pathway: Sulfur relay system - Jatrophihabitans telluris
KEGG pathway jtl04122
Organism: Jatrophihabitans telluris (Prokaryotes > Bacteria > Actinomycetota > Jatrophihabitans)
Derived from the reference map by orthology, which does not show that the pathway is active here.
Only part of this genome's gene assignments is listed here.
Class: Genetic Information Processing > Folding, sorting and degradation

[Genes]
  mnmA (M6D93_07935): tRNA-uridine 2-sulfurtransferase [K00566; EC 2.8.1.13]
  M6D93_01970: sulfurtransferase [K01011; EC 2.8.1.1, 2.8.1.2]
  thiS (M6D93_17565): sulfur carrier protein [K03154]
  moaC (M6D93_04300): cyclic pyranopterin monophosphate synthase [K03637; EC 4.6.1.17]
  moaA (M6D93_09465): GTP 3',8-cyclase [K03639; EC 4.1.99.22]
  M6D93_06190: M67 family metallopeptidase [K21140; EC 3.13.1.6]
  moeZ (M6D93_06865): sulfur-carrier protein adenylyltransferase/sulfurtransferase [K21147; EC 2.7.7.80, 2.7.7.-, 2.8.1.11, 2.8.1.-]
